AGORA2 Turicibacter sanguinis ERR1022323: Starch and sucrose metabolism
Organism: Turicibacter sanguinis ERR1022323
20 reactions and 48 genes.

1. 1,4-beta-D-Glucan glucohydrolase (BGLA), EC 3.2.1.21
   cellobiose + Water -> 2 D-glucose  (cytosol)
   Genes: ERR1022323.contigs.RAST.CDS.264 or ERR1022323.contigs.RAST.CDS.1398 or ERR1022323.contigs.RAST.CDS.308 or ERR1022323.contigs.RAST.CDS.2476 or ERR1022323.contigs.RAST.CDS.5404 or ERR1022323.contigs.RAST.CDS.2756 or ERR1022323.contigs.RAST.CDS.954 or ERR1022323.contigs.RAST.CDS.6158 or ERR1022323.contigs.RAST.CDS.6236 or ERR1022323.contigs.RAST.CDS.1424 or ERR1022323.contigs.RAST.CDS.1938 or ERR1022323.contigs.RAST.CDS.4765 or ERR1022323.contigs.RAST.CDS.586 or ERR1022323.contigs.RAST.CDS.1219 or ERR1022323.contigs.RAST.CDS.2842 or ERR1022323.contigs.RAST.CDS.2771 or ERR1022323.contigs.RAST.CDS.2163 or ERR1022323.contigs.RAST.CDS.1937

2. beta-glucosidase (methyl-alpha-D-glucoside) (MADGBG), EC 3.2.1.21
   Water + alpha-Methyl-D-glucoside <-> D-glucose + methanol  (cytosol)
   Genes: ERR1022323.contigs.RAST.CDS.2476 or ERR1022323.contigs.RAST.CDS.5404 or ERR1022323.contigs.RAST.CDS.2756 or ERR1022323.contigs.RAST.CDS.954 or ERR1022323.contigs.RAST.CDS.6158 or ERR1022323.contigs.RAST.CDS.6236 or ERR1022323.contigs.RAST.CDS.264 or ERR1022323.contigs.RAST.CDS.1398 or ERR1022323.contigs.RAST.CDS.308 or ERR1022323.contigs.RAST.CDS.1219 or ERR1022323.contigs.RAST.CDS.4765 or ERR1022323.contigs.RAST.CDS.586 or ERR1022323.contigs.RAST.CDS.1937 or ERR1022323.contigs.RAST.CDS.2163 or ERR1022323.contigs.RAST.CDS.2842 or ERR1022323.contigs.RAST.CDS.2771 or ERR1022323.contigs.RAST.CDS.1938 or ERR1022323.contigs.RAST.CDS.1424

3. beta-glucosidase (MBDGBG), EC 3.2.1.21
   Water + beta-Methylglucoside <-> D-glucose + methanol  (cytosol)
   Genes: ERR1022323.contigs.RAST.CDS.586 or ERR1022323.contigs.RAST.CDS.4765 or ERR1022323.contigs.RAST.CDS.1219 or ERR1022323.contigs.RAST.CDS.2163 or ERR1022323.contigs.RAST.CDS.2842 or ERR1022323.contigs.RAST.CDS.2771 or ERR1022323.contigs.RAST.CDS.1937 or ERR1022323.contigs.RAST.CDS.1424 or ERR1022323.contigs.RAST.CDS.1938 or ERR1022323.contigs.RAST.CDS.2756 or ERR1022323.contigs.RAST.CDS.2476 or ERR1022323.contigs.RAST.CDS.5404 or ERR1022323.contigs.RAST.CDS.6158 or ERR1022323.contigs.RAST.CDS.6236 or ERR1022323.contigs.RAST.CDS.954 or ERR1022323.contigs.RAST.CDS.1398 or ERR1022323.contigs.RAST.CDS.308 or ERR1022323.contigs.RAST.CDS.264

4. Maltose phosphorylase (MLTP4), EC 2.4.1.8
   Maltose + hydrogenphosphate <-> beta D-Glucose 1-phosphate + D-glucose  (cytosol)
   Genes: ERR1022323.contigs.RAST.CDS.3207 and ERR1022323.contigs.RAST.CDS.3207

5. alpha,alpha-Trehalose:orthophosphate beta-D-glucosyltransferase (TREGLUDR2), EC 2.4.1.64
   hydrogenphosphate + Trehalose <-> beta D-Glucose 1-phosphate + D-glucose  (cytosol)
   Genes: ERR1022323.contigs.RAST.CDS.3207 and ERR1022323.contigs.RAST.CDS.3207

6. beta-fructofuranosidase (FFSD), EC 3.2.1.26
   Water + Sucrose 6-phosphate -> D-Fructose + D-Glucose 6-phosphate  (cytosol)
   Genes: ERR1022323.contigs.RAST.CDS.3949 or ERR1022323.contigs.RAST.CDS.1951 or ERR1022323.contigs.RAST.CDS.4952 or ERR1022323.contigs.RAST.CDS.1529 or ERR1022323.contigs.RAST.CDS.1949 or ERR1022323.contigs.RAST.CDS.4370 or ERR1022323.contigs.RAST.CDS.1952 or ERR1022323.contigs.RAST.CDS.409 or ERR1022323.contigs.RAST.CDS.3191 or ERR1022323.contigs.RAST.CDS.3160

7. alpha,alpha-trehalose-phosphate synthase (UDP-forming) (TRE6PS), EC 2.4.1.15
   D-Glucose 6-phosphate + UDPglucose -> proton + alpha,alpha-Trehalose 6-phosphate + UDP  (cytosol)
   Genes: ERR1022323.contigs.RAST.CDS.3052

8. trehalose-6-phosphate hydrolase (TRE6PH), EC 3.2.1.93
   Water + alpha,alpha-Trehalose 6-phosphate -> D-Glucose 6-phosphate + D-glucose  (cytosol)
   Genes: ERR1022323.contigs.RAST.CDS.5746

9. trehalose-phosphatase (TRE6PP), EC 3.1.3.12
   Water + alpha,alpha-Trehalose 6-phosphate -> hydrogenphosphate + Trehalose  (cytosol)
   Genes: ERR1022323.contigs.RAST.CDS.3052

10. maltose trehalose isomerase (MTI), EC 5.4.99.16
   Trehalose <-> Maltose  (cytosol)
   Genes: ERR1022323.contigs.RAST.CDS.6018

11. Amylomaltase (maltotriose) (AMALT1), EC 2.4.1.25
   Maltose + maltotriose -> D-glucose + Maltotetraose  (cytosol)
   Genes: ERR1022323.contigs.RAST.CDS.6176

12. Amylomaltase (maltotetraose) (AMALT2), EC 2.4.1.25
   Maltose + Maltotetraose -> D-glucose + maltopentaose  (cytosol)
   Genes: ERR1022323.contigs.RAST.CDS.6176

13. Amylomaltase (maltopentaose) (AMALT3), EC 2.4.1.25
   Maltose + maltopentaose -> D-glucose + Maltohexaose  (cytosol)
   Genes: ERR1022323.contigs.RAST.CDS.6176

14. Amylomaltase (maltohexaose) (AMALT4), EC 2.4.1.25
   Maltose + Maltohexaose -> D-glucose + maltoheptaose  (cytosol)
   Genes: ERR1022323.contigs.RAST.CDS.6176

15. Alpha-Glucosidase (MALT), EC 3.2.1.20
   Water + Maltose -> 2 D-glucose  (cytosol)
   Genes: (ERR1022323.contigs.RAST.CDS.114 or ERR1022323.contigs.RAST.CDS.1766 or ERR1022323.contigs.RAST.CDS.1394 or ERR1022323.contigs.RAST.CDS.2381) or (ERR1022323.contigs.RAST.CDS.639 or ERR1022323.contigs.RAST.CDS.3335)

16. maltose O-acetyltransferase (MALTATr), EC 2.3.1.79
   Acetyl-CoA + Maltose <-> Acetyl-maltose + Coenzyme A  (cytosol)
   Genes: ERR1022323.contigs.RAST.CDS.393 or ERR1022323.contigs.RAST.CDS.4168

17. Alpha, Alpha-Trehalase (TREH), EC 3.2.1.28
   Water + Trehalose -> 2 D-glucose  (cytosol)
   Genes: ERR1022323.contigs.RAST.CDS.4175

18. glycogen synthase (ADPGlc) (GLCS1), EC 2.4.1.21
   ADP alpha-D-glucoside(2-) -> ADP + Glycogen + proton  (cytosol)
   Genes: ERR1022323.contigs.RAST.CDS.2449 or ERR1022323.contigs.RAST.CDS.2412 or ERR1022323.contigs.RAST.CDS.3169

19. glycogen phosphorylase (GLCP)
   Glycogen + hydrogenphosphate -> D-Glucose 1-phosphate  (cytosol)
   Genes: ERR1022323.contigs.RAST.CDS.6538 or ERR1022323.contigs.RAST.CDS.2451

20. Glucose-1-phosphate cytidylyltransferase (EC 2.7.7.33) (G1PCT)
   CTP + D-Glucose 1-phosphate + proton <-> CDPglucose + Diphosphate  (cytosol)
   Genes: ERR1022323.contigs.RAST.CDS.1975